One subsystem of 1288410.14 (emmamglass/ProbioticsAndWomensHealth), a genome-scale metabolic model of Pseudomonas guariconensis: 12 reactions and 49 genes.
The model file names no subsystems; reactions are grouped by the subsystem or pathway that their identifiers have in BiGG, VMH, KEGG or MetaCyc, so a group may be only a fragment of its pathway.
Gene identifiers with a prefix, such as rpc:RPC_2197, appear to be sequence matches in KEGG and can belong to other species.

1. Butanoyl-CoA:oxygen 2-oxidoreductase, EC 1.3.3.6, 1.3.8.1, 1.3.99.-
   Butyryl-CoA + FAD <=> Crotonyl-CoA + FADH2  (cytosol)
   Genes: rpc:RPC_2197 or bme:BMEII0495 or pput:L483_19940 or rhq:IM25_17325 or fre:Franean1_4497 or rpe:RPE_3823 or mtim:DIR46_14200 or msd:MYSTI_02768 or brk:CWS35_35550 or ppt:PPS_1828 or rpt:Rpal_0885 or rpa:RPA1710 or thep:DYI95_006245 or fnu:FN1424 or ppu:PP_1893 or ppuh:B479_15845 or ctc:CTC_01387 or pkd:F8A10_16260

2. Glutaryl-CoA:(acceptor) 2,3-oxidoreductase (decarboxylating), EC 1.3.99.7
   Glutaryl-CoA + FAD + H+ <=> CO2 + Crotonyl-CoA + FADH2  (cytosol)
   Genes: ppf:Pput_0177

3. Probable Enoyl-Coa Hydratase/Isomerase, EC 4.2.1.-, 4.2.1.17, 4.2.1.55
   H2O + Crotonyl-CoA <=> (S)-3-Hydroxybutyryl-CoA  (cytosol)
   Genes: pen:PSEEN3728 or ppuu:PputUW4_01692 or ppg:PputGB1_1843 or dex:HWD60_13890 or anx:ACH33_09500 or ppw:PputW619_1841 or pput:L483_06755 or ppuu:PputUW4_01690 or rbs:RHODOSMS8_01238

4. (S)-3-Hydroxybutanoyl-CoA 3-epimerase, EC 5.1.2.3
   (S)-3-Hydroxybutyryl-CoA <=> (R)-3-Hydroxybutanoyl-CoA  (cytosol)
   Genes: pen:PSEEN3728

5. Long-Chain-3-Hydroxyacyl-Coa Dehydrogenase, EC 1.1.1.211, 1.1.1.35
   NAD + (S)-3-Hydroxybutyryl-CoA <=> Acetoacetyl-CoA + NADH + H+  (cytosol)
   Genes: pen:PSEEN3728 or cbw:RR42_s3042

6. Acetyl-Coa C-Acyltransferase, Putative / 3-Ketoacyl-Coa Thiolase, Putative, EC 2.3.1.9
   2 Acetyl-CoA <=> CoA + Acetoacetyl-CoA  (cytosol)
   Genes: ppg:PputGB1_1841 or ppt:PPS_3224 or ppun:PP4_06550 or ppuu:PputUW4_01654 or pset:THL1_1418 or ppw:PputW619_0803

7. Lauroyl-CoA:(acceptor) 2,3-oxidoreductase, EC 1.3.3.6, 1.3.99.-, 1.3.99.13
   (2E)-Dodecenoyl-CoA + FADH2 => Lauroyl-CoA + FAD  (cytosol)
   Genes: rpc:RPC_2197 or bme:BMEII0495 or pput:L483_19940 or rhq:IM25_17325 or fre:Franean1_4497 or rpe:RPE_3823 or msd:MYSTI_02768 or brk:CWS35_35550 or rpt:Rpal_0885 or rpa:RPA1710 or ppu:PP_1893 or ppuh:B479_15845

8. Octanoyl-CoA:oxygen 2-oxidoreductase, EC 1.3.3.6, 1.3.99.-, 1.3.99.13
   (2E)-Octenoyl-CoA + FADH2 => Octanoyl-CoA + FAD  (cytosol)
   Genes: rpc:RPC_2197 or bme:BMEII0495 or pput:L483_19940 or rhq:IM25_17325 or fre:Franean1_4497 or rpe:RPE_3823 or msd:MYSTI_02768 or brk:CWS35_35550 or rpt:Rpal_0885 or rpa:RPA1710 or ppu:PP_1893 or ppuh:B479_15845

9. Decanoyl-CoA:(acceptor) 2,3-oxidoreductase, EC 1.3.3.6, 1.3.99.-, 1.3.99.13
   (2E)-Decenoyl-CoA + FADH2 => Decanoyl-CoA + FAD  (cytosol)
   Genes: rpc:RPC_2197 or bme:BMEII0495 or pput:L483_19940 or rhq:IM25_17325 or fre:Franean1_4497 or rpe:RPE_3823 or msd:MYSTI_02768 or brk:CWS35_35550 or rpt:Rpal_0885 or rpa:RPA1710 or ppu:PP_1893 or ppuh:B479_15845

10. cis,cis-3,6-Dodecadienoyl-CoA delta3-cis-delta2-trans-isomerase, EC 5.3.3.8
   cis,cis-3,6-Dodecadienoyl-CoA <=> trans,cis-Lauro-2,6-dienoyl-CoA  (cytosol)
   Genes: pen:PSEEN3728

11. primary_alcohol:NAD+ oxidoreductase, EC 1.1.1.1, 1.1.1.71
   1-Alcohol + NAD <=> NADH + H+ + RCHO  (cytosol)
   Genes: bky:D1093_07110 or bxe:Bxe_C1266 or pen:PSEEN2959 or bxe:Bxe_B2518 or bul:BW21_1944 or lys:LBYS11_11750 or ddl:Desdi_2924 or cpra:CPter91_4523 or psv:PVLB_19365

12. Aldehyde:NAD+ oxidoreductase, EC 1.2.1.3, 1.2.1.5
   RCHO + H2O + NAD <=> Fatty acid + NADH + 2 H+  (cytosol)
   Genes: ppu:PP_5258 or cnc:CNE_BB1p05400 or ctt:CtCNB1_3907 or ppj:RK21_01450 or bxe:Bxe_A0172

Subsystem: Fatty Acid Degradation